16bestgem Chordaria linearis: ubiquinol-6 biosynthesis from 4-hydroxybenzoate (eukaryotic)
Organism: Chordaria linearis
3 reactions and 5 genes.

1. rxn03894 (RXN-9003)
   all-trans-hexaprenyl diphosphate + 4-Hydroxybenzoate → 4-hydroxy-3-hexaprenylbenzoate + diphosphate  (cytosol)
   Genes: (C_linearis_contig8_15498_1) or (C_linearis_contig63_13609_1) or (C_linearis_contig8_15497_1)

2. 3-demethylubiquinol-6 3-O-methyltransferase (RXN3O-102)
   S-adenosyl-L-methionine + 3-demethylubiquinol-6 → H+ + ubiquinol-6 + S-adenosyl-L-homocysteine  (cytosol)
   Genes: C_linearis_contig84_16115_1

3. RXN3O-54
   2-all trans-hexaprenyl-6-methoxyhydroquinone + S-adenosyl-L-methionine → H+ + 2-all-trans-hexaprenyl-6-methoxy-3-methyl-1,4-benzoquinol + S-adenosyl-L-homocysteine  (cytosol)
   Genes: C_linearis_contig18_4366_1

Genes: C_linearis_contig8_15498_1, C_linearis_contig63_13609_1, C_linearis_contig8_15497_1, C_linearis_contig84_16115_1, C_linearis_contig18_4366_1